# Homologous recombination - Bradyrhizobium diazoefficiens USDA 110
KEGG pathway bja03440
Organism: Bradyrhizobium diazoefficiens USDA 110 (Prokaryotes > Bacteria > Alphaproteobacteria > Bradyrhizobium)
Derived from the reference map by orthology, which does not show that the pathway is active here.
Class: Genetic Information Processing > Replication and repair

Homologous recombination (HR) is essential for the accurate repair of DNA double-strand breaks (DSBs), potentially lethal lesions. HR takes place in the late S-G2 phase of the cell cycle and involves the generation of a single-stranded region of DNA, followed by strand invasion, formation of a Holliday junction, DNA synthesis using the intact strand as a template, branch migration and resolution. It is investigated that RecA/Rad51 family proteins play a central role. The breast cancer susceptibility protein Brca2 and the RecQ helicase BLM (Bloom syndrome mutated) are tumor suppressors that maintain genome integrity, at least in part, through HR.

Genes:
- recJ (blr4377): single-stranded-DNA-specific exonuclease [K07462; EC 3.1.-.-]
- ssb (bll4698): single-strand DNA binding protein [K03111]
- recF (bll0827): DNA replication and repair protein [K03629]
- bll5058: recO-like protein [K03584]
- recR (bll8114): recombination protein [K06187]
- recA (bll5755): RecA protein [K03553]
- polA (blr8131): DNA polymerase I [K02335; EC 2.7.7.7]
- ruvA (blr1536): holliday junction DNA helicase [K03550]
- ruvB (blr1537): holliday junction DNA helicase [K03551; EC 5.6.2.4]
- ruvC (blr1535): ORF_ID:blr1535; probable holliday junction nuclease [K01159; EC 3.1.21.10]
- recG (blr4603): ATP-dependent DNA helicase [K03655; EC 5.6.2.4]
- bll4266: ORF_ID:bll4266; unknown protein [K03581; EC 3.1.11.5]
- dnaE (bll4866): DNA polymerase III alpha chain [K02337; EC 2.7.7.7]
- dnaN (bll0829): DNA polymerase III beta chain [K02338; EC 2.7.7.7]
- bll8116: DNA polymerase III tau subunit [K02343; EC 2.7.7.7]
- blr0629: ORF_ID:blr0629; hypothetical protein [K02340; EC 2.7.7.7]
- bll4517: ORF_ID:bll4517; probable DNA polymerase III delta prime subunit [K02341; EC 2.7.7.7]
- dnaQ (blr0640): DNA polymerase III epsilon chain [K02342; EC 2.7.7.7]
- blr4117: ORF_ID:blr4117; putative nuclease [K02342; EC 2.7.7.7]
- blr8018: ORF_ID:blr8018; hypothetical protein [K02342; EC 2.7.7.7]
- bll8083: ORF_ID:bll8083; hypothetical protein [K02342; EC 2.7.7.7]
- blr4109: ORF_ID:blr4109; hypothetical protein [K02339; EC 2.7.7.7]
- priA (bll0445): primosomal protein N' [K04066; EC 5.6.2.4]
